EMBL GEMs Roseivivax halotolerans JCM 10271: genome-scale metabolic model of Roseivivax halotolerans JCM 10271
Built automatically with CarveMe from the RefSeq genome (Machado et al. 2018, PMID 30192979).

The model has 1598 reactions, 1169 metabolites and 808 genes. Metabolites by compartment: cytosol 829, periplasm 196, extracellular space 144.
The model file names no subsystems; reactions are grouped by the subsystem or pathway that their identifiers have in BiGG, VMH, KEGG or MetaCyc, so a group may be only a fragment of its pathway.

Subsystems (reactions, genes):
- Exchange and demand reactions: 144, 0
- Cofactor and Prosthetic Group Biosynthesis: 123, 97
- Glycerophospholipid metabolism: 123, 16
- Cell Envelope Biosynthesis: 104, 49
- Transport, Inner Membrane: 97, 70
- Nucleotide Salvage Pathway: 93, 55
- Transport, Outer Membrane Porin: 82, 4
- Alternate Carbon Metabolism: 81, 82
- Membrane Lipid Metabolism: 56, 39
- Transport: 51, 50
- Inorganic Ion Transport and Metabolism: 40, 29
- Arginine and proline metabolism: 32, 28
- Murein Recycling: 29, 23
- PHAs Metabolism: 24, 2
- Transport, extracellular: 23, 17
- Purine and Pyrimidine Biosynthesis: 21, 20
- Glycolysis / Gluconeogenesis: 21, 29
- Tyrosine, Tryptophan, and Phenylalanine Metabolism: 19, 25
- Oxidative Phosphorylation: 18, 21
- Reactions with no subsystem: 17, 12
- Transport, Outer Membrane: 16, 7
- Valine, leucine, and isoleucine metabolism: 16, 20
- Methionine Metabolism: 15, 14
- Lipopolysaccharide Biosynthesis / Recycling: 15, 13
- Threonine and Lysine Metabolism: 13, 15
- Folate Metabolism: 13, 10
- Histidine metabolism: 12, 13
- Pentose phosphate pathway: 12, 10
- Murein Biosynthesis: 11, 8
- Citric Acid Cycle: 10, 10
- Membrane Metabolism: 10, 1
- Cysteine Metabolism: 9, 16
- Amino acids and related molecules: 9, 7
- Glycine and Serine Metabolism: 9, 8
- 4 hydroxyphenylacetate catabolism: 8, 5
- Pyruvate metabolism: 8, 7
- Carbohydrates and related molecules: 8, 4
- Nucleotides and nucleic acids: 7, 6
- Vitamins and Cofactor Biosynthesis: 7, 5
- Tyrosine metabolism: 6, 5
- Aromatic Compounds Degradation, B Ketoadipate pathway: 6, 8
- Lipids: 6, 4
- Alanine and Aspartate Metabolism: 6, 9
- Nitrogen metabolism: 6, 7
- Methylglyoxal Metabolism: 6, 8
- Lysine metabolism: 6, 5
- Sulfur metabolism: 5, 1
- Central Metabolism: 5, 6
- Anaplerotic Reactions: 5, 7
- NAD Metabolism: 5, 3
- Amino Acid Metabolism: 4, 5
- Other Amino Acid Metabolism: 4, 4
- Valine, leucine and isoleucine degradation: 4, 2
- Fatty acid synthesis: 4, 2
- Glutamate metabolism: 4, 6
- Aromatic Acid Breakdown: 3, 4
- Fatty Acid Degradation: 3, 4
- Butanoate metabolism: 3, 2
- Lysine biosynthesis: 3, 2
- TCA cycle: 3, 4
- Pyrimidine catabolism: 3, 2
- Polyprenyl Metabolism: 3, 2
- Fatty acid activation: 3, 3
- Phosphate and sulfur: 3, 1
- Glyoxylate and dicarboxylate metabolism: 3, 5
- Glycine, serine, alanine, and threonine metabolism: 3, 3
- Propanoate metabolism: 2, 3
- Nucleotide Metabolism: 2, 3
- Nucleotides: 2, 2
- Glycerolipid metabolism: 2, 2
- 1 2 Propanediol Catabolism: 2, 2
- Redox Metabolism: 2, 3
- Glycine, serine and threonine metabolism: 2, 1
- Alternate Carbon and Nitrogen source, Amines and Polyamines Metabolism: 2, 2
- Aromatic Compound degradation: 2, 0
- Glycerolipid Synthesis: 2, 1
- cyanophycin metabolism: 2, 2
- Folate biosynthesis: 2, 1
- Riboflavin metabolism: 2, 4
- Galactose metabolism: 2, 0
- Glyoxylate Metabolism: 2, 3
- Glutathione metabolism: 2, 3
- Biomass and maintenance functions: 2, 2
- Gluconeogenesis: 2, 3
- Respiration: 2, 2
- Pentose and glucuronate interconversions: 2, 1
- Glycogen and sucrose metabolism: 2, 2
- Benzoate degradation: 1, 2
- Pyruvate Met: 1, 1
- Transport of unknown mechanism: 1, 0
- Purine metabolism (De novo): 1, 2
- Stickland Reaction: 1, 1
- UTP/CTP de novo Synthesis: 1, 1
- Phenylacetyl-CoA pathway: 1, 3
- Fatty Acid Metabolism: 1, 0
- Fructose and mannose metabolism: 1, 0
- Wood Ljungadhl Pathway: 1, 1
- Membrane bioenergetics: 1, 0
- Photosynthesis: 1, 0
- Glycolysis: 1, 2
- One carbon pool by folate: 1, 2
- Purine metabolism: 1, 1
- Terpenoid backbone biosynthesis: 1, 1
- Fatty acid elongation: 1, 2
- Channel-type facilitator: 1, 5
- Starch and sucrose metabolism: 1, 1
- Inositol phosphate metabolism: 1, 1
- Inositol Metabolism: 1, 1
- Energy Metabolism: 1, 1
- Other: 1, 0
- Phenylalanine metabolism: 1, 6
- Vitamin B6 metabolism: 1, 1
- Pyridoxine Metabolism: 1, 1
- Alanine, aspartate and glutamate metabolism: 1, 1
- Oxidoreduction of electron transfer metabolites: 1, 1
- SUCC transport: 1, 1
- Cofactor and Prosthetic Group Metabolism: 1, 3
- Pyrimidine metabolism: 1, 1
- Thiamine metabolism: 1, 0
- Tryptophan metabolism: 1, 3
- UREA CYCLE: 1, 3
- Transport, ABC system: 1, 5

Biomass reaction Biomass reaction: 0.000215957 10-Formyltetrahydrofolate + 0.497466 L-Alanine + 0.000215957 S-Adenosyl-L-methionine + 0.286451 L-Arginine + 0.233442 L-Asparagine + 0.233442 L-Aspartate + 52.4155 ATP + 0.00504062 Calcium + 0.00504062 Chloride + 0.000557809 Coenzyme A + 9.68419e-05 Co2+ + 0.129292 CTP + 0.000686609 Cu2+ + 0.0886878 L-Cysteine + 0.0253397 DATP + 0.0261638 DCTP + 0.0261638 DGTP + 0.0253397 DTTP + 0.000215957 Flavin adenine dinucleotide oxidized + 0.00650293 Fe2+ + 0.00756142 Fe3+ + 0.254849 L-Glutamine + 0.254849 L-Glutamate + 0.59329 Glycine + 0.208303 GTP + 47.0666 H2O + 0.0917461 L-Histidine + 0.281354 L-Isoleucine + 0.189029 Potassium + 0.436303 L-Leucine + 0.332324 L-Lysine + 0.148832 L-Methionine + 0.00840103 Magnesium + 0.000215957 5,10-Methylenetetrahydrofolate + 0.000669178 Mn2+ + 9.68419e-05 Menaquinol 8 + 0.00177318 Nicotinamide adenine dinucleotide + 0.000432883 Nicotinamide adenine dinucleotide phosphate + 0.179414 L-Phenylalanine + 0.214074 L-Proline + 0.000215957 Pyridoxal 5'-phosphate + 0.000215957 Riboflavin + 0.208977 L-Serine + 0.004201 Sulfate + 0.000215957 5,6,7,8-Tetrahydrofolate + 0.000215957 Thiamine diphosphate + 0.245675 L-Threonine + 0.0550478 L-Tryptophan + 0.133541 L-Tyrosine + 0.0968419 Undecaprenyl-diphospho-N-acetylmuramoyl-(N-acetylglucosamine)-L-ala-D-glu-meso-2,6-diaminopimeloyl-D-ala-D-ala + 0.139553 UTP + 0.409798 L-Valine + 0.000330231 Zinc => 52.2462 ADP + 52.2462 H+ + 52.242 Phosphate + 0.749462 Diphosphate